GMP biosynthesis in Paracoccus methylarcula

Class: Purine metabolism. Proteins placed by automatic annotation (unreviewed entries).

Sub-pathway: GMP from XMP (L-Gln route)
Step 1 of 1: GMP synthase (glutamine-hydrolyzing) (EC 6.3.5.2). Genes: guaA (A7A09_016315, A0A3R7PNF3)
  XMP + L-glutamine + ATP + H2O = GMP + L-glutamate + AMP + diphosphate + 2 H(+) [RHEA:11680]
